Organism: Rhodopseudomonas rhenobacensis. Proteins placed by automatic annotation (unreviewed entries).

Sub-pathway: L-leucine from 3-methyl-2-oxobutanoate
Step 1 of 4: 2-isopropylmalate synthase (EC 2.3.3.13). Genes: leuA (HNR60_002001, A0A7W7Z3H7)
  3-methyl-2-oxobutanoate + acetyl-CoA + H2O = (2S)-2-isopropylmalate + CoA + H(+) [RHEA:21524]
Step 2 of 4: 3-isopropylmalate dehydratase (EC 4.2.1.33). Genes: leuD (HNR60_000300, A0A7W7Z0A7), leuC (HNR60_000296, A0A7W7Z0P8)
  (2R,3S)-3-isopropylmalate = (2S)-2-isopropylmalate [RHEA:32287]
Step 3 of 4: 3-isopropylmalate dehydrogenase (EC 1.1.1.85). Genes: leuB (HNR60_000309, A0A7W7Z072)
  (2R,3S)-3-isopropylmalate + NAD(+) = 4-methyl-2-oxopentanoate + CO2 + NADH [RHEA:32271]
Step 4 of 4: branched-chain-amino-acid transaminase (EC 2.6.1.42). Genes: HNR60_004639 (A0A7W7Z899)
  L-isoleucine + 2-oxoglutarate = (S)-3-methyl-2-oxopentanoate + L-glutamate [RHEA:24801]
  L-leucine + 2-oxoglutarate = 4-methyl-2-oxopentanoate + L-glutamate [RHEA:18321]
  L-valine + 2-oxoglutarate = 3-methyl-2-oxobutanoate + L-glutamate [RHEA:24813]

Pathway: L-leucine biosynthesis (amino-acid biosynthesis) in Rhodopseudomonas rhenobacensis.
